A KEGG organism pathway
Organism: Enterococcus saigonensis (Prokaryotes > Bacteria > Bacilli > Enterococcus)
The steps and any description are KEGG's general ones. This genome's genes are matched to them by orthology.

Genes
  EsVE80_10440: 5-formyltetrahydrofolate cyclo-ligase [K01934; EC 6.3.3.2]
  dfrA (EsVE80_09880): dihydrofolate reductase [K00287; EC 1.5.1.3]
  glyA (EsVE80_04370): serine hydroxymethyltransferase [K00600; EC 2.1.2.1]
  thyB (EsVE80_09870): thymidylate synthase [K00560; EC 2.1.1.45]

The pathway described above: Folate transport and metabolism - Enterococcus saigonensis
KEGG pathway esg04981
Class: Organismal Systems > Digestive system
